# Protein biosynthesis > ribosome biogenesis > rRNA biosynthesis > post-transcriptional rRNA modification > methylation > C/D small nucleolar ribonucleoprotein (snoRNP) rRNA methylation complex > snoRNP scaffold component Nop56

Organism: Aquilegia oxysepala
Source: MapMan bin assignment (PLAZA 5.0)

Genes assigned to this bin (1):
- Aqoxy5G03467

Identifier: 17.1.1.2.1.5.2
Parent bin: Protein biosynthesis > ribosome biogenesis > rRNA biosynthesis > post-transcriptional rRNA modification > methylation > C/D small nucleolar ribonucleoprotein (snoRNP) rRNA methylation complex
